1229621.4 (emmamglass/ProbioticsAndWomensHealth): Histidine metabolism
Organism: Anaerostipes rhamnosivorans
11 reactions and 12 genes.
The model file names no subsystems; reactions are grouped by the subsystem or pathway that their identifiers have in BiGG, VMH, KEGG or MetaCyc, so a group may be only a fragment of its pathway.
Identifiers like arf:AR1Y2_1597 are KEGG genes, often of other species, which seem to stand in for this genome's matching genes.

- PRPP + ATP => PPi + Phosphoribosyl-ATP + H+ in the cytosol. Phosphoribosyladenosine Triphosphate:Pyrophosphate Phosphoribosyltransferase (EC 2.4.2.17), encoded by arf:AR1Y2_1597 or arf:AR1Y2_1598.
- H2O + Phosphoribosyl-ATP => Phosphoribosyl-AMP + PPi + 2 H+ in the cytosol. Phosphoribosyl-Atp Pyrophosphatase (EC 3.6.1.31), encoded by arf:AR1Y2_1601.
- H2O + Phosphoribosyl-AMP <=> phosphoribosylformiminoaicar-phosphate in the cytosol. 1-(5-phospho-D-ribosyl)-AMP 1,6-hydrolase (EC 3.5.4.19), encoded by arf:AR1Y2_1601.
- phosphoribosylformiminoaicar-phosphate <=> phosphoribulosylformimino-AICAR-phosphate in the cytosol. 1-(5-Phosphoribosyl)-5-[(5-Phosphoribosylamino)Methylideneamino]Imidazole-4-Carboxamide Ketol-Isomerase (EC 5.3.1.16), encoded by arf:AR1Y2_3283.
- L-Glutamine + phosphoribulosylformimino-AICAR-phosphate => D-erythro-imidazol-glycerol-phosphate + AICAR + L-Glutamate + H+ in the cytosol. GLUTAMIDOTRANS-RXN (EC 2.4.2.-, 4.1.3.-, 4.3.2.10), encoded by arf:AR1Y2_2356 or arf:AR1Y2_2355.
- L-Glutamate + imidazole acetol-phosphate <=> 2-Oxoglutarate + L-histidinol-phosphate in the cytosol. 5-Amino-2-oxopentanoate:2-oxoglutarate aminotransferase (EC 2.6.1.9), encoded by arf:AR1Y2_2731.
- L-histidinol-phosphate + H2O => L-Histidinol + Phosphate in the cytosol. HISTIDPHOS-RXN (EC 3.1.3.15), encoded by dca:Desca_2352 or arf:AR1Y2_1332.
- NAD + L-Histidinol <=> NADH + H+ + L-Histidinal in the cytosol. Histidinol dehydrogenase (EC 1.1.1.23), encoded by arf:AR1Y2_1599.
- L-Histidinal + H2O + NAD <=> L-Histidine + NADH + 2 H+ in the cytosol. Histidinal dehydrogenase (EC 1.1.1.23), encoded by arf:AR1Y2_1599.
- D-erythro-imidazol-glycerol-phosphate => imidazole acetol-phosphate + H2O in the cytosol. D-erythro-1-(Imidazol-4-yl)glycerol 3-phosphate hydro-lyase (EC 4.2.1.19), encoded by arf:AR1Y2_1600.
- Imidazole acetaldehyde + H2O + NAD <=> 4-Imidazoleacetate + NADH + 2 H+ in the cytosol. Imidazole acetaldehyde:NAD+ oxidoreductase (EC 1.2.1.3), encoded by arf:AR1Y2_1835.

Genes: arf:AR1Y2_1597, arf:AR1Y2_1598, dca:Desca_2352, arf:AR1Y2_1332, arf:AR1Y2_1835, arf:AR1Y2_3283, arf:AR1Y2_1599, arf:AR1Y2_2356, arf:AR1Y2_2355, arf:AR1Y2_1600, arf:AR1Y2_2731, arf:AR1Y2_1601